Organism: Pontixanthobacter luteolus. Proteins placed by automatic annotation (unreviewed entries).

Sub-pathway: isopentenyl diphosphate from 1-deoxy-D-xylulose 5-phosphate
Step 1 of 6: 1-deoxy-D-xylulose-5-phosphate reductoisomerase (EC 1.1.1.267). Genes: dxr (GRI43_05865, A0A6I4UZK1)
  2-C-methyl-D-erythritol 4-phosphate + NADP(+) = 1-deoxy-D-xylulose 5-phosphate + NADPH + H(+) [RHEA:13717]
Step 3 of 6: 4-(cytidine 5'-diphospho)-2-C-methyl-D-erythritol kinase (EC 2.7.1.148). Genes: ispE (GRI43_03635, A0A6I4V087)
  4-CDP-2-C-methyl-D-erythritol + ATP = 4-CDP-2-C-methyl-D-erythritol 2-phosphate + ADP + H(+) [RHEA:18437]
Step 4 of 6: 2-C-methyl-D-erythritol 2,4-cyclodiphosphate synthase (EC 4.6.1.12); 2-C-methyl-D-erythritol 4-phosphate cytidylyltransferase (EC 2.7.7.60). Genes: ispDF (GRI43_04245, A0A6I4V0I4)
  4-CDP-2-C-methyl-D-erythritol 2-phosphate = 2-C-methyl-D-erythritol 2,4-cyclic diphosphate + CMP [RHEA:23864]
  2-C-methyl-D-erythritol 4-phosphate + CTP + H(+) = 4-CDP-2-C-methyl-D-erythritol + diphosphate [RHEA:13429]
Step 5 of 6: (E)-4-hydroxy-3-methylbut-2-enyl-diphosphate synthase (flavodoxin) (EC 1.17.7.3). Genes: ispG (GRI43_08980, A0A6I4V2J7)
  (2E)-4-hydroxy-3-methylbut-2-enyl diphosphate + oxidized [flavodoxin] + H2O + 2 H(+) = 2-C-methyl-D-erythritol 2,4-cyclic diphosphate + reduced [flavodoxin] [RHEA:43604]
Step 6 of 6: 4-hydroxy-3-methylbut-2-enyl diphosphate reductase (EC 1.17.7.4). Genes: ispH (GRI43_07550, A0A6I4V4N8)
  dimethylallyl diphosphate + 2 oxidized [2Fe-2S]-[ferredoxin] + H2O = (2E)-4-hydroxy-3-methylbut-2-enyl diphosphate + 2 reduced [2Fe-2S]-[ferredoxin] + 2 H(+) [RHEA:24825]
  isopentenyl diphosphate + 2 oxidized [2Fe-2S]-[ferredoxin] + H2O = (2E)-4-hydroxy-3-methylbut-2-enyl diphosphate + 2 reduced [2Fe-2S]-[ferredoxin] + 2 H(+) [RHEA:24488]

Pathway: isopentenyl diphosphate biosynthesis via DXP pathway (isoprenoid biosynthesis) in Pontixanthobacter luteolus.
